Pathway: Tyrosine metabolism - Sphingopyxis alaskensis
KEGG pathway sal00350
Organism: Sphingopyxis alaskensis (Prokaryotes > Bacteria > Alphaproteobacteria > Sphingopyxis)
Genes are placed on KEGG's reference pathway by orthology. The organism may not use every step.
Class: Metabolism > Amino acid metabolism

Tyrosine degradation, tyrosine => homogentisate (module M00044, partly present)
1. L-Tyrosine <=> 3-(4-Hydroxyphenyl)pyruvate. L-Tyrosine + 2-Oxoglutarate <=> 3-(4-Hydroxyphenyl)pyruvate + L-Glutamate (R00734, EC 2.6.1.1, 2.6.1.9). Catalysed by aspartate aminotransferase: Sala_0172; histidinol-phosphate aminotransferase: Sala_2887.
2. 3-(4-Hydroxyphenyl)pyruvate => Homogentisate. 3-(4-Hydroxyphenyl)pyruvate + Oxygen <=> Homogentisate + CO2 (R02521, EC 1.13.11.27). Catalysed by 4-hydroxyphenylpyruvate dioxygenase: Sala_3119.
3. Homogentisate => 4-Maleylacetoacetate. Reaction R02519. No gene is listed for this step.
4. 4-Maleylacetoacetate <=> 4-Fumarylacetoacetate (R03181, EC 5.2.1.2). Catalysed by maleylacetoacetate isomerase: Sala_1376.
5. 4-Fumarylacetoacetate => Acetoacetate + Fumarate. Acetoacetate + Fumarate <=> 4-Fumarylacetoacetate + H2O (R01364, EC 3.7.1.2). Catalysed by fumarylacetoacetate (FAA) hydrolase: Sala_1124.

Further reactions
* 2,5-Dihydroxybenzoate => Maleylpyruvate. 2,5-Dihydroxybenzoate + Oxygen <=> Maleylpyruvate (R02656, EC 1.13.11.4). Catalysed by gentisate 1,2-dioxygenase: Sala_1387.
* Succinate semialdehyde => Succinate. Succinate semialdehyde + NAD+ + H2O <=> Succinate + NADH + H+ (R00713, EC 1.2.1.16). Catalysed by succinate-semialdehyde dehydrogenase / glutarate-semialdehyde dehydrogenase: Sala_2116.
* Succinate semialdehyde => Succinate. Succinate semialdehyde + NADP+ + H2O <=> Succinate + NADPH + H+ (R00714, EC 1.2.1.16, 1.2.1.79). Catalysed by succinate-semialdehyde dehydrogenase / glutarate-semialdehyde dehydrogenase: Sala_2116.
* 3,4-Dihydroxyphenylethyleneglycol <=> 3,4-Dihydroxymandelaldehyde. 3,4-Dihydroxyphenylethyleneglycol + NAD+ <=> 3,4-Dihydroxymandelaldehyde + NADH + H+ (R04880, EC 1.1.1.1). Catalysed by S-(hydroxymethyl)glutathione dehydrogenase / alcohol dehydrogenase: Sala_3073, Sala_1839; alcohol dehydrogenase, propanol-preferring: Sala_2455.
